Fanconi anemia pathway - Drosophila melanogaster (fruit fly)
KEGG pathway dme03460
Organism: Drosophila melanogaster (fruit fly) (Eukaryotes > Animals > Insects > Diptera)
The steps and any description are KEGG's general ones. This genome's genes are matched to them by orthology.
Class: Genetic Information Processing > Replication and repair

The Fanconi anemia pathway is required for the efficient repair of damaged DNA, especially interstrand cross-links (ICLs). DNA ICL is directly recognized by FANCM and associated proteins, that recruit the FA core complex. The FA core complex monoubiquitinates FANCD2 and FANCI. The monoubiquitinated FANCD2/FANCI becomes an active form and interacts with a series of DNA repair proteins and facilitates downstream repair pathways. Fanconi anemia is caused by mutations in one of at least 13 FA genes and is characterized by congenital growth abnormalities, bone marrow failure and cancer predisposition.

Interactions and regulation
Key: -> activation, -| inhibition, => induced expression, =| repressed expression, --- binding, -+- dissociation, ..> indirect effect, -/- lost interaction, ... state change.
mei-41 phosphorylates Fancm and FANCI
the complex of Usp1 + CG9062 -| Fancl
The complex of Fancm + Fancl ubiquitinates FANCI and Fancd2
the complex of Blm + Top3alpha/Top3beta --- Fancm; RPA3/RPA2/RPA1

Genes
Top3alpha (Dmel_CG10123): topoisomerase 3alpha [K03165; EC 5.6.2.1]
Ercc1 (Dmel_CG10215): Ercc1 [K10849]
Mlh1 (Dmel_CG11482): Mlh1, isoform B [K08734]
Rev1 (Dmel_CG12189): DNA polymerase Rev1 [K03515; EC 2.7.7.-]
Fancl (Dmel_CG12812): fancl, isoform A [K10606; EC 2.3.2.27]
mms4 (Dmel_CG12936): methyl methanesulfonate sensitivity 4 [K10882; EC 3.1.22.-]
FANCI (Dmel_CG13745): fanconi anemia complementation group I [K10895]
RPA3 (Dmel_CG15220): replication protein A3, isoform B [K10740]
Usp1 (Dmel_CG15817): ubiquitin specific protease 1, isoform E [K11832; EC 3.4.19.12]
Fancd2 (Dmel_CG17269): Fancd2 [K10891]
slx1 (Dmel_CG18271): nuclease slx1 [K15078; EC 3.6.1.-]
PolZ1 (Dmel_CG1925): DNA polymerase zeta subunit 1 [K02350; EC 2.7.7.7]
mus81 (Dmel_CG3026): mus81 [K08991; EC 3.1.22.-]
spn-D (Dmel_CG31069): spindle D [K10870]
Top3beta (Dmel_CG3458): topoisomerase 3beta, isoform B [K03165; EC 5.6.2.1]
mei-9 (Dmel_CG3697): meiotic 9, isoform B [K10848; EC 3.1.-.-]
mei-41 (Dmel_CG4252): meiotic 41 [K06640; EC 2.7.11.1]
Blm (Dmel_CG6920): bloom syndrome helicase [K10901; EC 5.6.2.4]
PolH (Dmel_CG7143): DNA polymerase eta [K03509; EC 2.7.7.7]
PolI (Dmel_CG7602): DNA polymerase iota, isoform C [K03510; EC 2.7.7.7]
Fancm (Dmel_CG7922): fanconi anemia group M helicase, isoform B [K10896]
spn-A (Dmel_CG7948): spindle A, isoform A [K04482]
Pms2 (Dmel_CG8169): Pms2 [K10858]
mus312 (Dmel_CG8601): mutagen-sensitive 312, isoform A [K10484]
CG9062 (Dmel_CG9062): uncharacterized protein, isoform B [K15361]
RPA2 (Dmel_CG9273): replication protein A2, isoform B [K10739]
RPA1 (Dmel_CG9633): replication protein A1 [K07466]

Related pathways
Mismatch repair; Homologous recombination

References
Jacquemont C and Taniguchi T. The Fanconi anemia pathway and ubiquitin. BMC Biochem 8 Suppl 1:S10 (2007) doi:10.1186/1471-2091-8-S1-S10
Bhagwat N et al. XPF-ERCC1 participates in the Fanconi anemia pathway of cross-link repair. Mol Cell Biol 29:6427-37 (2009) doi:10.1128/MCB.00086-09
Deans AJ and West SC. DNA interstrand crosslink repair and cancer. Nat Rev Cancer 11:467-80 (2011) doi:10.1038/nrc3088
Deans AJ and West SC. FANCM connects the genome instability disorders Bloom's Syndrome and Fanconi Anemia. Mol Cell 36:943-53 (2009) doi:10.1016/j.molcel.2009.12.006
Muniandy PA et al. DNA interstrand crosslink repair in mammalian cells: step by step. Crit Rev Biochem Mol Biol 45:23-49 (2010) doi:10.3109/10409230903501819
Ciccia A et al. Structural and functional relationships of the XPF/MUS81 family of proteins. Annu Rev Biochem 77:259-87 (2008) doi:10.1146/annurev.biochem.77.070306.102408
